Organism: Methanolobus profundi. Proteins placed by automatic annotation (unreviewed entries).

Other members. Genes: SAMN04488696_0122 (A0A1I4NLM7), SAMN04488696_2407 (A0A1I4TQV0)

Pathway: Fe-Mo cofactor biosynthesis (cofactor biosynthesis) in Methanolobus profundi.
